Phenylacetate degradation in Bradyrhizobium amphicarpaeae

Class: Aromatic compound metabolism. Proteins placed by automatic annotation (unreviewed entries).

Member: phenylacetate--CoA ligase (EC 6.2.1.30). Genes: paaF (CIT40_08965, A0A2U8PQS5)
  2-phenylacetate + ATP + CoA = phenylacetyl-CoA + AMP + diphosphate [RHEA:20956]
